A KEGG organism pathway
Organism: Acetobacter senegalensis (Prokaryotes > Bacteria > Alphaproteobacteria > Acetobacter)
Projected from a reference pathway through KEGG orthologs, so not all of it need apply to this organism.

[Genes]
vanX (ASN_2162): D-alanyl-D-alanine dipeptidase [K08641; EC 3.4.13.22]
ddl (ASN_611): D-alanine-D-alanine ligase [K01921; EC 6.3.2.4]
dadB (ASN_1213): alanine racemase [K01775; EC 5.1.1.1]
dadB (ASN_2817): alanine racemase [K01775; EC 5.1.1.1]
murF (ASN_605): UDP-N-acetylmuramoylalanyl-D-glutamyl-2,6-diaminopimelate--D-alanyl-D-alanine ligase [K01929; EC 6.3.2.10]
mraY (ASN_606): phospho-N-acetylmuramoyl-pentapeptide-transferase [K01000; EC 2.7.8.13]
murG (ASN_609): UDP-N-acetylglucosamine--N-acetylmuramyl-(pentapeptide) pyrophosphoryl-undecaprenol N-acetylglucosamine transferase [K02563; EC 2.4.1.227]

The pathway described above: Vancomycin resistance - Acetobacter senegalensis
KEGG pathway asz01502
Class: Human Diseases > Drug resistance: antimicrobial

Vancomycin (VCM) is a glycopeptide antibiotic agent that inhibits the synthesis of peptidolgycan in the production of bacterial cell walls. It is active in most Gram-positive bacteria and acts by binding to the D-Ala-D-Ala C-terminus of pentapeptide, thus blocking the addition of subunits to the peptidoglycan backbone. The resistance to VCM was first described among enterococci in the late 1980s in Europe. Subsequently, vancomycin-resistant enteococci (VRE) have been observed in many countries. The genes encoding resistance are carried on plasmids that can tranfer themselves from cell to cell and on tranponsons that can jump from plamids to the chromosome. Up to now, at least six resistance operon types are characterized, namely VanA, VanB, VanC, VanD, VanE and VanG. The VanA and VanB operons are detected on plasmids or in the chromosome, whereas the rest are found in the chromosome. In addition, Streptomyces, which is non-pathogenic, non-glycopeptide-producing actinomycete, also shows high-level resistance to VCM. In Streptomyces, novel genes (vanK and vanJ) are characterized with no counterparts found in the resistance clusters of pathogenic bacteria. The expression of vancomycin resistance pathway is induced by the VanS-VanR two component system, and D-Ala-D-Lac or D-Ala-D-Ser dipsipeptides are formed in place of D-Ala-D-Ala dipeptide. Thus, VCM cannot bind to pentadepsipeptide[D-Lac] or pentadepsipeptide[D-Ser]. The D-Ala-D-Lac variation shows high levels of resistance to VCM, especially in VanA type, wheras the D-Ala-D-Ser variation shows low levels of resistance. The modified pepidoglycan can interact with cross-linking enzymes (PBPs), thus cell wall is successfully formed.
